One subsystem of EMBL GEMs Pseudoalteromonas shioyasakiensis JCM 18891, a genome-scale metabolic model of Pseudoalteromonas shioyasakiensis JCM 18891: 6 reactions and 6 genes.
The model file names no subsystems; reactions are grouped by the subsystem or pathway that their identifiers have in BiGG, VMH, KEGG or MetaCyc, so a group may be only a fragment of its pathway.

- H+ + NADPH + O2 + Palmitoyl-CoA (n-C16:0CoA) → 2 H2O + Hexadecenoyl-CoA (n-C16:1CoA) + NADP+ in the cytosol. Palmitoyl CoA desaturase  n C160CoA   n C161CoA (EC 1.14.19.1), encoded by PASHI_RS04730 or PASHI_RS12385.
- H+ + NADPH + O2 + Stearoyl-CoA (n-C18:0CoA) → 2 H2O + NADP+ + Octadecenoyl-CoA (n-C18:1CoA) in the cytosol. Stearoyl CoA desaturase  n C180CoA   n C181CoA (EC 1.14.19.1), encoded by PASHI_RS04730.
- ATP + 7 CoA + 6 FAD + 6 H2O + 6 NAD+ + Tetradecanoate (n-C14:0) → 7 Acetyl-CoA + AMP + 6 FADH2 + 6 H+ + 6 NADH + Diphosphate in the cytosol. Fatty acid oxidation (tetradecanoate), encoded by fadB and fadE and fadA and fadD.
- ATP + 8 CoA + 7 FAD + 7 H2O + Hexadecanoate (n-C16:0) + 7 NAD+ → 8 Acetyl-CoA + AMP + 7 FADH2 + 7 H+ + 7 NADH + Diphosphate in the cytosol. Fatty acid oxidation (n-C16:0), encoded by fadB and fadE and fadA and fadD.
- ATP + 9 CoA + 8 FAD + 8 H2O + 8 NAD+ + Octadecanoate (n-C18:0) → 9 Acetyl-CoA + AMP + 8 FADH2 + 8 H+ + 8 NADH + Diphosphate in the cytosol. Fatty acid oxidation (octadecanoate), encoded by fadB and fadE and fadA and fadD.
- H2O + Phosphatidyl 1D myo inositol → 1,2-Diacyl-sn-glycerol (dihexadecanoyl, n-C16:0) + H+ + 1D-myo-Inositol 1-phosphate in the cytosol. PLCD, no gene assigned.

Subsystem: Fatty Acid Metabolism